One subsystem of EMBL GEMs Desulfomicrobium escambiense DSM 10707, a genome-scale metabolic model of Desulfomicrobium escambiense DSM 10707: 6 reactions and 3 genes.
The model file names no subsystems; reactions are grouped by the subsystem or pathway that their identifiers have in BiGG, VMH, KEGG or MetaCyc, so a group may be only a fragment of its pathway.

reaction | equation | compartment | EC | gene rule | PMID
Lysine oxygenase | L-Lysine + O2 → CO2 + H+ + H2O + 5-Aminopentanamide | cytosol | 1.13.12.2 | - | -
APENTAMAH | H2O + 5-Aminopentanamide → 5-Aminopentanoate + Ammonia | cytosol | 3.5.1.30 | WP_084435548.1 | -
5-aminopentanoate:2-oxoglutarate aminotransferase | 2-Oxoglutarate + 5-Aminopentanoate ⇌ L-Glutamate + 5-Oxopentanoate | cytosol | 2.6.1.48 | - | -
Glutarate-semialdehyde:NAD+ oxidoreductase | H2O + NAD+ + 5-Oxopentanoate → 2 H+ + NADH + Glutarate | cytosol | 1.2.1.20 | WP_051307065.1 | -
Glutaryl-CoA synthetase | ATP + CoA + Glutarate → ADP + Phosphate + Glutaryl-CoA | cytosol | 6.2.1.6 | WP_028576132.1 | -
Glutaryl-CoA dehydrogenase (citosol) | FAD + H+ + Glutaryl-CoA → Crotonoyl-CoA + CO2 + FADH2 | cytosol | 1.3.99.7 | - | -

Subsystem: Lysine metabolism